A KEGG organism pathway
Organism: Campylobacter geochelonis (Prokaryotes > Bacteria > Campylobacterota > Campylobacter)
Genes are placed on KEGG's reference pathway by orthology. The organism may not use every step.

## Genes
* mutS2 (CGEO_0535): DNA mismatch binding protein, MutS2 family [K07456]
* mutH (CGEO_1553): DNA mismatch repair protein MutH [K03573]
* CGEO_0639: UvrD/REP family helicase [K03657; EC 5.6.2.4]
* rep (CGEO_1060): ATP-dependent DNA helicase [K03657; EC 5.6.2.4]
* xseA (CGEO_0300): exodeoxyribonuclease VII, large subunit [K03601; EC 3.1.11.6]
* xseB (CGEO_0529): exodeoxyribonuclease VII, small subunit [K03602; EC 3.1.11.6]
* recJ (CGEO_0072): single-stranded DNA-specific exonuclease [K07462; EC 3.1.-.-]
* ssb (CGEO_0697): single-stranded DNA binding protein [K03111]
* dnaE (CGEO_1499): DNA polymerase III, alpha subunit [K02337; EC 2.7.7.7]
* dnaN (CGEO_0002): DNA polymerase III, beta subunit [K02338; EC 2.7.7.7]
* dnaX (CGEO_1626): DNA polymerase III, gamma and tau subunits [K02343; EC 2.7.7.7]
* holA (CGEO_0695): DNA polymerase III, delta subunit [K02340; EC 2.7.7.7]
* holB (CGEO_0707): DNA polymerase III, delta prime subunit [K02341; EC 2.7.7.7]
* dnaQ (CGEO_0673): DNA polymerase III, epsilon subunit [K02342; EC 2.7.7.7]
* ligA (CGEO_0709): DNA ligase, NAD-dependent [K01972; EC 6.5.1.2]

Name of this pathway: Mismatch repair - Campylobacter geochelonis
KEGG pathway cgeo03430
Class: Genetic Information Processing > Replication and repair
